EMBL GEMs Clostridium intestinale URNW: Lipids
Organism: Clostridium intestinale URNW
4 reactions and 1 gene.
The model file names no subsystems; reactions are grouped by the subsystem or pathway that their identifiers have in BiGG, VMH, KEGG or MetaCyc, so a group may be only a fragment of its pathway.

1. Acetyl CoA C acyltransferase  decanoyl CoA (ACACT5r_1), EC 2.3.1.16
   Acetyl-CoA + Decanoyl CoA ⇌ 3-Oxododecanoyl-CoA + CoA  (cytosol)

2. Acetyl CoA C acyltransferase  dodecanoyl CoA (ACACT6r_1)
   Acetyl-CoA + Dodecanoyl CoA n C120CoA ⇌ 3-Oxotetradecanoyl-CoA + CoA  (cytosol)

3. Acyl CoA dehydrogenase  decanoyl CoA (ACOAD4_1), EC 1.1.1, 1.3.99.3
   NAD+ + Decanoyl CoA ⇌ Trans-Dec-2-enoyl-CoA + H+ + NADH  (cytosol)
   Genes: WP_021800321.1

4. Acyl CoA dehydrogenase  dodecanoyl CoA (ACOAD5_1)
   NAD+ + Dodecanoyl CoA n C120CoA ⇌ H+ + NADH + Trans Dodec 2 enoyl CoA  (cytosol)
   Genes: WP_021800321.1